Pathway: Motor proteins - Sarcophilus harrisii (Tasmanian devil)
KEGG pathway shr04814
Organism: Sarcophilus harrisii (Tasmanian devil) (Eukaryotes > Animals > Mammals > other Metatheria)
Derived from the reference map by orthology, which does not show that the pathway is active here.
Class: Cellular Processes > Cell motility

[Genes]
DYNC1H1 (100931447): cytoplasmic dynein 1 heavy chain 1 isoform X1 [K10413]
DYNC2H1 (100915845): cytoplasmic dynein 2 heavy chain 1 isoform X1 [K10414]
DYNC1I2 (100931475): cytoplasmic dynein 1 intermediate chain 2 isoform X2 [K10415]
DYNC1LI1 (100915957): cytoplasmic dynein 1 light intermediate chain 1 isoform X2 [K10416]
DYNC1LI2 (100925661): cytoplasmic dynein 1 light intermediate chain 2 [K10416]
DYNC2LI1 (100922428): cytoplasmic dynein 2 light intermediate chain 1 [K10417]
DYNLL2 (100919070): dynein light chain 2, cytoplasmic [K10418]
100926477: dynein light chain 1, cytoplasmic [K10418]
DYNLL1 (116420845): dynein light chain 1, cytoplasmic [K10418]
DYNLRB2 (100917648): dynein light chain roadblock-type 2 [K10419]
DYNLRB1 (100927305): dynein light chain roadblock-type 1 [K10419]
DYNLT3 (100917408): dynein light chain Tctex-type 3 isoform X1 [K10420]
DYNLT1 (100924312): dynein light chain Tctex-type 1 [K10420]
DYNLT2 (100914580): tctex1 domain-containing protein 3 isoform X1 [K25419]
DYNLT4 (116423771): tctex1 domain-containing protein 4 isoform X1 [K25420]
DYNLT5 (100935045): tctex1 domain-containing protein 1 [K25421]
DNAH2 (100914911): dynein heavy chain 2, axonemal [K10408]
DNAH7 (100916192): dynein heavy chain 7, axonemal [K10408]
DNAH17 (100917337): dynein heavy chain 17, axonemal isoform X1 [K10408]
DNAH1 (100921501): dynein heavy chain 1, axonemal [K10408]
DNAH12 (100922026): dynein heavy chain 12, axonemal isoform X2 [K10408]
DNAH9 (100922472): dynein heavy chain 9, axonemal [K10408]
DNAH6 (100923394): dynein heavy chain 6, axonemal [K10408]
DNAH14 (100926140): dynein heavy chain 14, axonemal [K10408]
DNAH5 (100927390): dynein heavy chain 5, axonemal [K10408]
DNAH3 (100927585): dynein heavy chain 3, axonemal isoform X1 [K10408]
DNAH11 (100930983): dynein heavy chain 11, axonemal [K10408]
DNAH8 (100933744): dynein heavy chain 8, axonemal isoform X1 [K10408]
DNAH10 (100935107): dynein heavy chain 10, axonemal [K10408]
DNAI1 (100913750): dynein intermediate chain 1, axonemal [K10409]
DNAI2 (100927173): dynein intermediate chain 2, axonemal [K11143]
DNAI3 (100915082): WD repeat-containing protein 63 [K24722]
DNAI4 (100913333): WD repeat-containing protein 78 isoform X1 [K24723]
DNALI1 (100934605): axonemal dynein light intermediate polypeptide 1 [K10410]
DNAL1 (100918331): dynein light chain 1, axonemal isoform X1 [K10411]
DNAL4 (100914220): dynein light chain 4, axonemal [K10412]
DCTN1 (100917792): dynactin subunit 1 isoform X9 [K04648]
DCTN2 (100934636): dynactin subunit 2 isoform X1 [K10424]
DCTN3 (100914013): dynactin subunit 3 [K10425]
DCTN4 (100935346): dynactin subunit 4 isoform X2 [K10426]
DCTN5 (100930245): dynactin subunit 5 isoform X1 [K10427]
DCTN6 (100923016): dynactin subunit 6 [K10428]
ACTR1A (100917201): alpha-centractin [K16575]
ACTR1B (100919728): beta-centractin isoform X1 [K16575]
ACTR10 (100925558): actin-related protein 10 [K16576]
CAPZA2 (100917267): F-actin-capping protein subunit alpha-2 [K10364]
CAPZA3 (116419278): F-actin-capping protein subunit alpha-3 [K10364]
CAPZA1 (116423411): F-actin-capping protein subunit alpha-1 [K10364]
CAPZB (100931744): F-actin-capping protein subunit beta isoform X1 [K10365]
BICDL1 (100922968): BICD family-like cargo adapter 1 isoform X1 [K16756]
BICDL2 (100928521): BICD family-like cargo adapter 2 [K16756]
HOOK3 (100929963): protein Hook homolog 3 isoform X1 [K16536]
100914278: LOW QUALITY PROTEIN: tubulin alpha chain [K07374]
100920490: tubulin alpha-1A chain [K07374]
100920562: tubulin alpha-8 chain [K07374]
100923223: tubulin alpha-1C chain-like [K07374]
TUBA1C (100923972): tubulin alpha-1C chain [K07374]
TUBA8 (100927621): tubulin alpha-8 chain isoform X1 [K07374]
100932522: tubulin alpha-1D chain isoform X2 [K07374]
100932786: tubulin alpha-4A chain [K07374]
105750812: LOW QUALITY PROTEIN: tubulin alpha-1A chain [K07374]
116420883: tubulin alpha-3 chain [K07374]
100913653: tubulin beta-2B chain [K07375]
TUBB (100918219): tubulin beta chain isoform X2 [K07375]
TUBB4B (100920771): tubulin beta-4B chain [K07375]
TUBB4A (100929714): tubulin beta-4A chain [K07375]
TUBB1 (100930400): tubulin beta-1 chain isoform X1 [K07375]
TUBB6 (100932679): tubulin beta-6 chain [K07375]
TUBB3 (100932736): tubulin beta-3 chain [K07375]
100934059: tubulin beta-2A chain [K07375]
100918217: tubulin gamma-1 chain [K10389]
TUBG1 (100932798): tubulin gamma-1 chain [K10389]
TUBD1 (100930968): tubulin delta chain isoform X2 [K10390]
TUBE1 (100925527): tubulin epsilon chain isoform X1 [K10391]
KIF5B (100916485): kinesin-1 heavy chain isoform X1 [K10396; EC 5.6.1.3]
KIF5C (100921508): kinesin heavy chain isoform X1 [K10396; EC 5.6.1.3]
KIF5A (100931867): kinesin heavy chain isoform X3 [K10396; EC 5.6.1.3]
KLC2 (100924072): kinesin light chain 2 [K10407]
KLC1 (100924347): kinesin light chain 1 isoform X1 [K10407]
KLC4 (100925884): kinesin light chain 4 isoform X1 [K10407]
KLC3 (100929070): kinesin light chain 3 isoform X1 [K10407]
KIF3A (100914944): kinesin-like protein KIF3A isoform X1 [K10394]
KIF3B (100932154): kinesin-like protein KIF3B [K20196]
KIFAP3 (100922130): kinesin-associated protein 3 isoform X1 [K25388]
KIF3C (100932420): kinesin-like protein KIF3C [K20197]
KIF17 (100928369): kinesin-like protein KIF17 isoform X1 [K20198]
KIF1A (100924743): kinesin-like protein KIF1A isoform X1 [K10392]
KIF1C (100934367): kinesin-like protein KIF1C isoform X1 [K10392]
KIF1B (105749928): kinesin-like protein KIF1B isoform X1 [K10392]
KIF13A (100915305): kinesin-like protein KIF13A isoform X1 [K17914]
KIF13B (100922426): kinesin-like protein KIF13B isoform X1 [K17914]
KIF14 (100916912): kinesin-like protein KIF14 [K17915]
KIF16B (100928164): kinesin-like protein KIF16B isoform X1 [K17916]
STARD9 (100924523): stAR-related lipid transfer protein 9 isoform X1 [K16491]
KIF4A (100932481): chromosome-associated kinesin KIF4A [K10395]
KIF7 (100930912): kinesin-like protein KIF7 [K18806]
KIF21A (100913966): kinesin-like protein KIF21A isoform X1 [K24185]
KIF21B (100923707): kinesin-like protein KIF21B isoform X1 [K24185]
KIF27 (100925498): kinesin-like protein KIF27 isoform X1 [K24186]
KIF11 (100919626): kinesin-like protein KIF11 [K10398]
KIF20A (100923906): kinesin-like protein KIF20A [K10402]
KIF20B (100924860): kinesin-like protein KIF20B isoform X1 [K10402]
KIF23 (100929613): kinesin-like protein KIF23 isoform X3 [K17387]
CENPE (100931959): centromere-associated protein E isoform X1 [K11498]
KIF18A (100932727): kinesin-like protein KIF18A [K10401]
KIF18B (100916029): kinesin-like protein KIF18B [K26156]
100915141: kinesin-like protein KIF19 [K26157]
KIF19 (100926923): kinesin-like protein KIF19 isoform X2 [K26157]
KIF6 (100914650): kinesin-like protein KIF6 isoform X1 [K10397]
KIF9 (100930067): kinesin-like protein KIF9 isoform X1 [K10397]
KIF22 (100914536): kinesin-like protein KIF22 isoform X2 [K10403]
KIF26A (100922261): kinesin-like protein KIF26A isoform X1 [K10404]
KIF26B (100930788): kinesin-like protein KIF26B isoform X1 [K10404]
KIF12 (100915467): kinesin-like protein KIF12 isoform X1 [K10399]
KIF15 (105750752): kinesin-like protein KIF15 [K10400]
KIF2C (100917430): kinesin-like protein KIF2C isoform X2 [K10393]
KIF2A (100919567): kinesin-like protein KIF2A isoform X1 [K10393]
KIF2B (100925790): kinesin-like protein KIF2B [K10393]
KIF24 (100926546): kinesin-like protein KIF24 [K10393]
KIFC1 (100917514): kinesin-like protein KIFC1 isoform X3 [K10405; EC 5.6.1.4]
KIFC2 (100928947): kinesin-like protein KIFC2 [K10406]
KIFC3 (100929542): kinesin-like protein KIFC3 isoform X1 [K10406]
KIF25 (100934713): kinesin-like protein KIF25 [K18627]
MYO1B (100915237): unconventional myosin-Ib isoform X1 [K10356]
MYO1G (100919398): unconventional myosin-Ig [K10356]
MYO1F (100919576): unconventional myosin-If isoform X1 [K10356]
MYO1D (100920222): unconventional myosin-Id [K10356]
MYO1H (100929205): unconventional myosin-Ih isoform X1 [K10356]
MYO1C (100930106): unconventional myosin-Ic isoform X1 [K10356]
MYO1A (100930375): unconventional myosin-Ia [K10356]
MYO1E (100932219): unconventional myosin-Ie isoform X1 [K10356]
MYO3A (100923623): myosin-IIIa [K08834; EC 2.7.11.1]
MYO5C (100913898): unconventional myosin-Vc isoform X1 [K10357]
MYO5A (100914159): unconventional myosin-Va isoform X1 [K10357]
MYO5B (100920694): unconventional myosin-Vb isoform X1 [K10357]
MYO6 (100922919): unconventional myosin-VI isoform X1 [K10358]
MYO7A (100929311): unconventional myosin-VIIa [K10359]
MYO7B (100925089): unconventional myosin-VIIb [K21868]
MYO9B (100916615): unconventional myosin-IXb isoform X1 [K10360]
MYO9A (100934293): unconventional myosin-IXa isoform X1 [K10360]
MYO10 (100930233): unconventional myosin-X [K12559]
MYO15B (100919691): myosin XVB [K10361]
MYO15A (100926197): LOW QUALITY PROTEIN: unconventional myosin-XV [K10361]
MYO16 (100925343): unconventional myosin-XVI [K17481]
MYO18B (100913842): unconventional myosin-XVIIIb [K10362]
MYO18A (100934529): unconventional myosin-XVIIIa [K10362]
MYO19 (100932797): unconventional myosin-XIX isoform X1 [K25838]
100914511: myosin-7B [K24220]
100919827: myosin-8 [K24220]
100920261: myosin-3 [K24220]
100920693: myosin-13 [K24220]
MYH4 (100920952): myosin-4 [K24220]
100921220: myosin-1 [K24220]
MYH2 (100921486): myosin-2 isoform X1 [K24220]
100925998: myosin-7 isoform X1 [K17751]
MYH6 (100935261): myosin-6 [K17751]
MYH10 (100918032): myosin-10 isoform X1 [K10352]
MYH11 (100929982): myosin-11 isoform X2 [K10352]
MYH9 (100933421): myosin-9 [K10352]
MYL1 (100930610): myosin light chain 1/3, skeletal muscle isoform [K05738]
MYL3 (100932686): myosin light chain 3 [K12749]
MYL4 (100913949): myosin light chain 4 [K12750]
MYL6B (100918747): myosin light chain 6B [K12751]
MYL6 (100923799): myosin light polypeptide 6 isoform X1 [K12751]
MYL2 (100917142): myosin regulatory light chain 2, ventricular/cardiac muscle isoform [K10351]
MYL5 (100931952): myosin light chain 5 isoform X1 [K12753]
MYL7 (100917903): myosin regulatory light chain 2, atrial isoform [K12754]
MYL9 (100917897): myosin regulatory light polypeptide 9 [K12755]
100919651: myosin regulatory light polypeptide 9 isoform X2 [K12757]
100920097: myosin regulatory light chain 12B [K12757]
MYL11 (100927147): myosin regulatory light chain 2, skeletal muscle isoform isoform X1 [K12758]
100913894: actin, alpha skeletal muscle [K10354]
ACTA1 (100926492): actin, alpha skeletal muscle [K10354]
ACTA2 (100916692): actin, aortic smooth muscle [K12313]
ACTC1 (100918763): actin, alpha cardiac muscle 1 [K12314]
ACTG2 (100915561): actin, gamma-enteric smooth muscle isoform X2 [K12315]
100916712: LOW QUALITY PROTEIN: actin, cytoplasmic 2 [K05692]
ACTB (100919051): actin, cytoplasmic 1 [K05692]
100923807: actin, cytoplasmic type 5 [K05692]
ACTG1 (100928302): actin, cytoplasmic 2 [K05692]
TNNC1 (111719477): troponin C, slow skeletal and cardiac muscles isoform X1 [K05865]
TNNI1 (100922912): troponin I, slow skeletal muscle [K10371]
TNNC2 (100914874): troponin C, skeletal muscle [K12042]
TNNI2 (116419917): troponin I, fast skeletal muscle [K12043]
TNNT3 (111721507): LOW QUALITY PROTEIN: troponin T, fast skeletal muscle [K12046]
TNNI3 (116422945): troponin I, cardiac muscle [K12044]
TNNT2 (100922387): troponin T, cardiac muscle isoform X1 [K12045]
TPM1 (100928750): tropomyosin alpha-1 chain isoform X6 [K10373]
TPM2 (100933378): tropomyosin beta chain isoform X1 [K10374]
TPM3 (100916994): tropomyosin alpha-3 chain isoform X1 [K09290]
TPM4 (100932168): tropomyosin alpha-4 chain isoform X1 [K10375]
